Central carbon metabolism in cancer - Pteropus alecto (black flying fox)
KEGG pathway pale05230
Organism: Pteropus alecto (black flying fox) (Eukaryotes > Animals > Mammals > Chiroptera)
Genes are placed on KEGG's reference pathway by orthology. The organism may not use every step.
Class: Human Diseases > Cancer: overview

Interactions and regulation (reference wiring, genes placed by orthology)
  Key: -> activation, -| inhibition, => induced expression, =| repressed expression, --- binding, -+- dissociation, ..> indirect effect, -/- lost interaction, ... state change.
  TP53 -> SCO2 (indirect effect)
  SIRT6 -| MYC; HIF1A
  KIT group (KIT, MET, RET, EGFR, ERBB2, NTRK1, NTRK3, PDGFRA, PDGFRB, FGFR1, FGFR2, FGFR3, FLT3) -> HRAS/KRAS/NRAS (indirect effect)
  HRAS/KRAS/NRAS -> RAF1
  RAF1 -> MAP2K1/MAP2K2 (phosphorylation)
  MAP2K1/MAP2K2 -> MAPK3/MAPK1 (phosphorylation)
  MAPK3/MAPK1 -> MYC (phosphorylation)
  MYC => GLS2/GLS; SLC1A5; SLC2A2; SLC2A1; HK3 group (HK3, HK2, HKDC1, HK1); PGAM2/PGAM1; PKM; LDHA group (LDHA, LDHB, LDHAL6B, 102887989 [LDH])
  TP53 -/- SCO2
  TP53 -/- G6PD; SLC2A1/SLC2A2
  SIRT6 -/- MYC; HIF1A
  HIF1A => SLC2A1; HK3 group; PGAM2/PGAM1; LDHA group; PKM; PFKP/PFKM/PFKL; PDK1
  EGFR -> PIK3CB group (PIK3CB, PIK3CA, PIK3CD, PIK3R1, PIK3R2, 102891637 [PIK3R1_2_3]) (indirect effect)
  PIK3CB group -> AKT3/AKT1/AKT2 (indirect effect)
  AKT3/AKT1/AKT2 -> MTOR (indirect effect)
  MTOR -> HIF1A; SLC7A5 (indirect effect)
  ERBB2 -> PIK3CB group (indirect effect)
  MET -> PIK3CB group (indirect effect)
  TP53 -/- TIGAR; PTEN
  PDK1 -| PDHA1/PDHA2/PDHB

Genes
  LDHA (102887737): L-lactate dehydrogenase A chain [K00016; EC 1.1.1.27]
  102887989: LOW QUALITY PROTEIN: L-lactate dehydrogenase C chain [K00016; EC 1.1.1.27]
  LDHB (102891052): L-lactate dehydrogenase B chain [K00016; EC 1.1.1.27]
  LDHAL6B (102895089): L-lactate dehydrogenase A-like 6B [K00016; EC 1.1.1.27]
  IDH2 (102885050): isocitrate dehydrogenase [NADP], mitochondrial [K00031; EC 1.1.1.42]
  IDH1 (102891405): isocitrate dehydrogenase [NADP] cytoplasmic [K00031; EC 1.1.1.42]
  G6PD (102895933): glucose-6-phosphate 1-dehydrogenase [K00036; EC 1.1.1.49, 1.1.1.363]
  PDHA1 (102882467): pyruvate dehydrogenase E1 component subunit alpha, somatic form, mitochondrial [K00161; EC 1.2.4.1]
  PDHA2 (102897181): pyruvate dehydrogenase E1 component subunit alpha, testis-specific form, mitochondrial isoform X1 [K00161; EC 1.2.4.1]
  PDHB (102884762): pyruvate dehydrogenase E1 component subunit beta, mitochondrial [K00162; EC 1.2.4.1]
  HK3 (102878115): hexokinase-3 [K00844; EC 2.7.1.1]
  HK2 (102892478): LOW QUALITY PROTEIN: hexokinase-2 [K00844; EC 2.7.1.1]
  HKDC1 (102894665): putative hexokinase HKDC1 isoform X1 [K00844; EC 2.7.1.1]
  HK1 (102898766): LOW QUALITY PROTEIN: hexokinase-1 [K00844; EC 2.7.1.1]
  PFKP (102886089): ATP-dependent 6-phosphofructokinase, platelet type isoform X3 [K00850; EC 2.7.1.11]
  PFKM (102893676): ATP-dependent 6-phosphofructokinase, muscle type isoform X1 [K00850; EC 2.7.1.11]
  PFKL (102894946): ATP-dependent 6-phosphofructokinase, liver type [K00850; EC 2.7.1.11]
  PKM (102879367): pyruvate kinase PKM isoform X1 [K00873; EC 2.7.1.40]
  PIK3CB (102880320): phosphatidylinositol 4,5-bisphosphate 3-kinase catalytic subunit beta isoform [K00922; EC 2.7.1.153]
  PIK3CA (102889227): phosphatidylinositol 4,5-bisphosphate 3-kinase catalytic subunit alpha isoform [K00922; EC 2.7.1.153]
  PIK3CD (102889576): LOW QUALITY PROTEIN: phosphatidylinositol 4,5-bisphosphate 3-kinase catalytic subunit delta isoform [K00922; EC 2.7.1.153]
  PTEN (102881949): phosphatidylinositol 3,4,5-trisphosphate 3-phosphatase and dual-specificity protein phosphatase PTEN isoform X1 [K01110; EC 3.1.3.16, 3.1.3.48, 3.1.3.67]
  GLS2 (102880654): LOW QUALITY PROTEIN: glutaminase liver isoform, mitochondrial [K01425; EC 3.5.1.2]
  GLS (102897714): glutaminase kidney isoform, mitochondrial isoform X1 [K01425; EC 3.5.1.2]
  PGAM2 (102883647): phosphoglycerate mutase 2 [K01834; EC 5.4.2.11]
  PGAM1 (102887139): phosphoglycerate mutase 1 [K01834; EC 5.4.2.11]
  PIK3R1 (102879163): phosphatidylinositol 3-kinase regulatory subunit alpha isoform X1 [K02649]
  PIK3R2 (102879453): phosphatidylinositol 3-kinase regulatory subunit beta [K02649]
  102891637: phosphoinositide-3-kinase regulatory subunit alpha/beta/delta [K02649]
  HRAS (102896270): GTPase HRas isoform X3 [K02833]
  NTRK1 (112472150): high affinity nerve growth factor receptor [K03176; EC 2.7.10.1]
  EGFR (102893495): epidermal growth factor receptor [K04361; EC 2.7.10.1]
  FGFR1 (102898943): fibroblast growth factor receptor 1 isoform X9 [K04362; EC 2.7.10.1]
  PDGFRA (102895362): platelet-derived growth factor receptor alpha isoform X1 [K04363; EC 2.7.10.1]
  RAF1 (102893439): RAF proto-oncogene serine/threonine-protein kinase isoform X1 [K04366; EC 2.7.11.1]
  MAP2K1 (102897122): dual specificity mitogen-activated protein kinase kinase 1 isoform X1 [K04368; EC 2.7.12.2]
  MAP2K2 (102879034): dual specificity mitogen-activated protein kinase kinase 2 [K04369; EC 2.7.12.2]
  MAPK3 (102885749): mitogen-activated protein kinase 3 [K04371; EC 2.7.11.24]
  MAPK1 (102895390): mitogen-activated protein kinase 1 [K04371; EC 2.7.11.24]
  MYC (102895524): myc proto-oncogene protein [K04377]
  TP53 (102889604): cellular tumor antigen p53 [K04451]
  AKT3 (102879337): RAC-gamma serine/threonine-protein kinase isoform X1 [K04456; EC 2.7.11.1]
  AKT1 (102885144): RAC-alpha serine/threonine-protein kinase isoform X1 [K04456; EC 2.7.11.1]
  AKT2 (102898305): LOW QUALITY PROTEIN: RAC-beta serine/threonine-protein kinase [K04456; EC 2.7.11.1]
  ERBB2 (102885300): LOW QUALITY PROTEIN: receptor tyrosine-protein kinase erbB-2 [K05083; EC 2.7.10.1]
  PDGFRB (102887643): platelet-derived growth factor receptor beta isoform X1 [K05089; EC 2.7.10.1]
  KIT (102895969): mast/stem cell growth factor receptor Kit [K05091; EC 2.7.10.1]
  FLT3 (102891572): receptor-type tyrosine-protein kinase FLT3 [K05092; EC 2.7.10.1]
  FGFR2 (102882899): fibroblast growth factor receptor 2 isoform X8 [K05093; EC 2.7.10.1]
  FGFR3 (102878342): fibroblast growth factor receptor 3 [K05094; EC 2.7.10.1]
  MET (102885990): hepatocyte growth factor receptor isoform X1 [K05099; EC 2.7.10.1]
  NTRK3 (102879798): NT-3 growth factor receptor isoform X1 [K05101; EC 2.7.10.1]
  RET (102878133): proto-oncogene tyrosine-protein kinase receptor Ret isoform X4 [K05126; EC 2.7.10.1]
  SLC1A5 (102898499): solute carrier family 1 (neutral amino acid transporter), member 5 [K05616]
  MTOR (102885092): serine/threonine-protein kinase mTOR [K07203; EC 2.7.11.1]
  SLC2A1 (102885620): solute carrier family 2, facilitated glucose transporter member 1 [K07299]
  SLC2A2 (102883555): solute carrier family 2, facilitated glucose transporter member 2 isoform X1 [K07593]
  KRAS (102895590): GTPase KRas isoform X1 [K07827]
  NRAS (102885950): GTPase NRas isoform X2 [K07828]
  SLC16A3 (102878898): MFS transporter, MCT family, solute carrier family 16 (monocarboxylic acid transporters), member 3 [K08180]
  HIF1A (102897284): hypoxia-inducible factor 1-alpha [K08268]
  SIRT3 (102887102): NAD-dependent protein deacetylase sirtuin-3, mitochondrial isoform X4 [K11413; EC 2.3.1.286]
  SIRT6 (102893459): NAD-dependent protein deacetylase sirtuin-6 [K11416; EC 2.3.1.286]
  PDK1 (102883688): pyruvate dehydrogenase (acetyl-transferring) kinase isozyme 1, mitochondrial isoform X1 [K12077; EC 2.7.11.2]
  GCK (102884319): LOW QUALITY PROTEIN: glucokinase [K12407; EC 2.7.1.2]
  SLC7A5 (102891994): solute carrier family 7 (L-type amino acid transporter), member 5 [K13780]
  TIGAR (102892394): fructose-2,6-bisphosphatase TIGAR [K14634; EC 3.1.3.46]
  SCO2 (102880277): protein SCO2 [K23755]
